# Calcium signaling pathway - Oreochromis aureus (blue tilapia)
KEGG pathway oau04020
Organism: Oreochromis aureus (blue tilapia) (Eukaryotes > Animals > Fishes > other Teleostei)
The steps and any description are KEGG's general ones. This genome's genes are matched to them by orthology.
Class: Environmental Information Processing > Signal transduction

Ca2+ that enters the cell from the outside is a principal source of signal Ca2+. Entry of Ca2+ is driven by the presence of a large electrochemical gradient across the plasma membrane. Cells use this external source of signal Ca2+ by activating various entry channels with widely different properties. The voltage-operated channels (VOCs) are found in excitable cells and generate the rapid Ca2+ fluxes that control fast cellular processes. There are many other Ca2+-entry channels, such as the receptor-operated channels (ROCs), for example the NMDA (N-methyl-D-aspartate) receptors (NMDARs) that respond to glutamate. There also are second-messenger-operated channels (SMOCs) and store-operated channels (SOCs). The other principal source of Ca2+ for signalling is the internal stores that are located primarily in the endoplasmic/sarcoplasmic reticulum (ER/SR), in which inositol-1,4,5-trisphosphate receptors (IP3Rs) or ryanodine receptors (RYRs) regulate the release of Ca2+. The principal activator of these channels is Ca2+ itself and this process of Ca2+-induced Ca2+ release is central to the mechanism of Ca2+ signalling. Various second messengers or modulators also control the release of Ca2+. IP3, which is generated by pathways using different isoforms of phospholipase C (PLCbeta, delta, epsilon, gamma and zeta), regulates the IP3Rs. Cyclic ADP-ribose (cADPR) releases Ca2+ via RYRs. Nicotinic acid adenine dinucleotide phosphate (NAADP) may activate a distinct Ca2+ release mechanism on separate acidic Ca2+ stores. Ca2+ release via the NAADP-sensitive mechanism may also feedback onto either RYRs or IP3Rs. cADPR and NAADP are generated by CD38. This enzyme might be sensitive to the cellular metabolism, as ATP and NADH inhibit it. The influx of Ca2+ from the environment or release from internal stores causes a very rapid and dramatic increase in cytoplasmic calcium concentration, which has been widely exploited for signal transduction. Some proteins, such as troponin C (TnC) involved in muscle contraction, directly bind to and sense Ca2+. However, in other cases Ca2+ is sensed through intermediate calcium sensors such as calmodulin (CALM).

## Interactions and regulation (reference wiring, genes placed by orthology)
* Key: -> activation, -| inhibition, => induced expression, =| repressed expression, --- binding, -+- dissociation, ..> indirect effect, -/- lost interaction, ... state change.
* slc8a3 group (slc8a3, slc8a2a, slc8a2b, slc8a4a, slc8a1b, 116317898 [SLC8A], 116319948 [SLC8A]) is linked to Sodium cation and Calcium cation (relation type not given)
* Calcium cation is linked to plcd3a group (plcd3a, plcd1a, plcd4a, plcd4b, 116326478 [PLCD], 116333763 [PLCD]) and mcu (relation type not given)
* plcd3a group is linked to itpr1b group (itpr1b, itpr2, itpr3, 116326605 [ITPR1]) via D-myo-Inositol 1,4,5-trisphosphate
* plcd3a group is linked to prkcaa group (prkcaa, prkcab, prkcbb, prkcg, 116312377 [PRKCB]) via Diacylglycerol
* itpr1b group is linked to Calcium cation (relation type not given)
* prkcaa group is linked to Calcium cation (relation type not given)
* chrm3a group (chrm3a, chrm5a, adrb1, adrb2a, adrb3a, hrh2b, hrh2a, htr4, htr5ab, htr6, htr7c, adora2aa, adora2ab, adora2b, 116320237 [CHRM3], 116325275 [CHRM5], 116319692 [ADRB2], 116311111 [DRD1], 120443350 [DRD1], si:dkey-247m21.3, 116319407 [HTR7]) -> gnas group (gnas, gnal, 116320732 [GNAS], 116330605 [GNAL])
* gnas group -> adcy1a group (adcy1a, adcy2b, adcy2a, adcy3a, adcy7, adcy8, adcy9a, 116318699 [ADCY1], 116309546 [ADCY3], si:dkey-206f10.1, 116325033 [ADCY8], 116321439 [ADCY9])
* adcy1a group is linked to prkacab group (prkacab, prkacaa, prkacbb, prkacba) via 3',5'-Cyclic AMP
* prkacab group -| pln1 (phosphorylation)
* pln1 -| atp2a1 group (atp2a1, atp2a2a, atp2a3, atp2a1l, atp2a2b, si:dkey-28b4.8)
* atp2a1 group is linked to Calcium cation (relation type not given)
* atp2b1a group (atp2b1a, atp2b3b, atp2b2, 116311056 [ATP2B], 116315061 [ATP2B], 116317495 [ATP2B]) is linked to Calcium cation (relation type not given)
* stim1a group (stim1a, stim2b, 116309982 [STIM1], 116325995 [STIM2]) -> orai1b/orai2/116323649 [ORAI1]
* orai1b/orai2/116323649 [ORAI1] is linked to Calcium cation (relation type not given)
* 116322932 [SLN] -| atp2a1 group
* The complex of vdac1 group (vdac1, vdac2, vdac3, 116327494 [VDAC2], zgc:56235) + ppifa/116327475 [PPIF]/116327511 [PPIF] + slc25a5/slc25a4/si:dkey-251i10.1 is linked to Calcium cation (relation type not given)
* tnnc1a/116309993 [TNNC1] is linked to Calcium cation (relation type not given)
* cacna1c group (cacna1c, cacna1db, cacna1da, cacna1fa, cacna1fb, 116325819 [CACNA1S]) is linked to Calcium cation (relation type not given)
* cacna1c group -> ryr1b group (ryr1b, ryr2a, ryr2b, ryr3, 116336197 [RYR1], 116322306 [RYR3])
* ryr1b group is linked to Calcium cation (relation type not given)
* cacna1ab group (cacna1ab, cacna1bb, cacna1ba, cacna1ea, 116329204 [CACNA1A]) is linked to Calcium cation (relation type not given)
* cacna1g group (cacna1g, cacna1ha, 116310224 [CACNA1I], 116317348 [CACNA1I]) is linked to Calcium cation (relation type not given)
* grin1a group (grin1a, grin1b, grin2aa, grin2bb, grin2ca, grin2da, grin2db, grin3a, grin3bb, p2rx2, p2rx3a, p2rx3b, p2rx4b, p2rx5, p2rx7, 116311568 [GRIN2B], 116325986 [GRIN2C], 116318125 [GRIN3B], 116334907 [P2RX5], 116334909 [P2RX5]) is linked to Calcium cation (relation type not given)
* phkg2 group (phkg2, phka1a, phkb, 116316002 [PHKG], 120438332 [PHKA_B]) --- calm3a group (calm3a, calm2a, calml4a, calm1a, calml4b, 116315545 [CALM])
* calm3a group -> mylk5 group (mylk5, mylk4b, mylk4a, mylka, 116327473 [MYLK]); pde1a group (pde1a, pde1ca, pde1cb, 116320740 [PDE1]); adcy3a group (adcy1a, adcy3a, adcy8, 116318699 [ADCY1], 116309546 [ADCY3], si:dkey-206f10.1, 116325033 [ADCY8])
* calm3a group is linked to Calcium cation (relation type not given)
* calm3a group --- nos1
* ppp3cca group (ppp3cca, ppp3ccb, ppp3cb, ppp3ca, ppp3r1b, 116317864 [PPP3C], 116324831 [PPP3R], 120437992 [PPP3R]) --- calm3a group
* ppp3cca group -> nfatc1 group (nfatc1, nfatc2a, nfatc3a, nfatc3b, nfatc4, 116326767 [NFATC1], 116319449 [NFATC2]); tfeb (dephosphorylation)
* camk1da group (camk1da, camk1gb, camk1b, camk1db, camk1a, camk2b2, camk2a, camk2d2, 116315133 [CAMK1], 116322699 [CAMK2], 116325748 [CAMK2], 116328975 [CAMK2], si:ch73-60h1.1) --- calm3a group
* egf group (egf, tgfa, pdgfab, pdgfd, pdgfc, fgf1a, fgf2, fgf8a, fgf20a, fgf10b, fgf7, fgf24, fgf16, fgf22, fgf17, fgf20b, fgf8b, fgf3, fgf4, fgf6b, fgf18a, fgf5, fgf19, fgf21, fgf23, vegfab, vegfba, vegfd, vegfc, ngfb, ngfa, hgfb, hgfa, mst1, gdnfa, 116312442 [PDGFA], si:ch211-79m20.1, 116309367 [FGF1], 116317850 [FGF], 116335188 [FGF], 116336279 [FGF], 116336273 [FGF23], 116318492 [VEGFC_D], 116336438 [GDNF]) -> egfra group (egfra, erbb2, erbb3b, pdgfra, pdgfrb, fgfr1a, fgfr2, fgfr3, fgfr4, flt1, kdrl, flt4, kdr, ntrk1, ntrk2b, ntrk2a, ntrk3b, met, mst1rb, ret, 116309666 [EGFR], 116331432 [EGFR], 120434466 [EGFR], 116333795 [ERBB3], 116312076 [ERBB4], si:ch73-383l1.1, 116329738 [PDGFRB], 116321739 [FGFR1], 116321763 [FGFR1], si:ch211-167j9.5, 116319269 [NTRK3], 116334194 [MST1R])
* egfra group -> plcg1/plcg2/116332045 [PLCG1]
* plcg1/plcg2/116332045 [PLCG1] is linked to itpr1b group via D-myo-Inositol 1,4,5-trisphosphate
* plcg1/plcg2/116332045 [PLCG1] is linked to prkcaa group via Diacylglycerol
* f2r group (f2r, bdkrb1, chrm2a, chrm3a, adra1ab, adra1aa, hrh1, htr2cl1, htr2aa, htr2b, agtr1b, grpr, cckbrb, ednraa, ntsr1, tacr1a, tacr2, tacr3l, tacr3a, avpr1aa, oxtra, lhcgr, ptger1c, ptger1a, ptger3, ptgfr, tbxa2r, trhrb, trhra, cysltr1, cysltr3, grm1a, grm1b, grm5b, grm5a, 116315455 [F2R], 116315897 [F2R], 116315919 [F2R], 116315920 [F2R], 116315923 [F2R], 116326110 [BDKRB2], 116328227 [BDKRB2], 116328229 [BDKRB2], 116328230 [BDKRB2], 116330574 [BDKRB2], 116330575 [BDKRB2], 120434689 [BDKRB2], 120434690 [BDKRB2], 120434702 [BDKRB2], 120434980 [BDKRB2], 116318347 [CHRM2], 116320237 [CHRM3], 116320784 [ADRA1B], 116316020 [GRPR], 116316555 [CXCR4], 116321542 [CXCR4], 116328670 [EDNRA], 116336469 [AVPR1A], 116334227 [OXTR], 116314174 [LHCGR], 116326928 [PTGER1], 116327226 [PTAFR], 116317204 [TRHR], 116326649 [LTB4R2], 120434223 [LTB4R2]) -> gna11b group (gna11b, 116311874 [GNAQ], 116331721 [GNAQ], 116317322 [GNA11], 116309215 [GNA15])
* gna11b group -> plcb3 group (plcb3, plcb2, plcb1l, 116323555 [PLCB], 116332242 [PLCB])
* plcb3 group is linked to itpr1b group via D-myo-Inositol 1,4,5-trisphosphate
* plcb3 group is linked to prkcaa group via Diacylglycerol
* 116312420 [TRAV]/116321920 [TRBV] -> plcg1/plcg2/116332045 [PLCG1]
* plce1 is linked to itpr1b group via D-myo-Inositol 1,4,5-trisphosphate
* plce1 is linked to prkcaa group via Diacylglycerol
* plce1 is linked to 3',5'-Cyclic AMP (relation type not given)
* casq1b group (casq1b, casq1a, casq2, 116321018 [CASQ2]) --- the complex of 116335997 [TRDN] + unm_hu7910/116321936 [ASPH] + ryr1b group
* ptk2bb/116327901 [PTK2B] is linked to Calcium cation (relation type not given)
* 116329626 [CD38] group (116329626 [CD38], 116329633 [CD38], 116329643 [CD38], 120441989 [CD38], 120442012 [CD38], 120442076 [CD38]) is linked to ryr1b group via Cyclic ADP-ribose
* 116329626 [CD38] group is linked to ATP and NADH (relation type not given)
* 116329626 [CD38] group is linked to tpcn1/tpcn2 via Nicotinic acid adenine dinucleotide phosphate
* tpcn1/tpcn2 is linked to Calcium cation (relation type not given)
* sphk2/116310662 [SPHK]/116314592 [SPHK] is linked to Sphingosine 1-phosphate (relation type not given)
* 1-Phosphatidyl-1D-myo-inositol 3,5-bisphosphate is linked to tpcn1/tpcn2 and mcoln1a group (mcoln1a, mcoln1b, mcoln2, mcoln3b, 116315320 [MCOLN3]) (relation type not given)
* mcoln1a group is linked to Calcium cation (relation type not given)
* itpkcb group (itpkcb, itpkb, itpka, si:ch73-22a13.3) is linked to Calcium cation (relation type not given)

## Genes
* 116321936: fibrous sheath CABYR-binding protein-like isoform X1 [K00476; EC 1.14.11.16]
* unm_hu7910 (116335722): aspartyl/asparaginyl beta-hydroxylase isoform X4 [K00476; EC 1.14.11.16]
* 116316002: phosphorylase b kinase gamma catalytic chain, skeletal muscle/heart isoform-like [K00871; EC 2.7.11.19]
* phkg2 (116319882): phosphorylase b kinase gamma catalytic chain, liver/testis isoform [K00871; EC 2.7.11.19]
* mylk5 (116312478): myosin light chain kinase, smooth muscle isoform X1 [K00907; EC 2.7.11.18]
* mylk4b (116314400): myosin light chain kinase 3 [K00907; EC 2.7.11.18]
* mylk4a (116318706): myosin light chain kinase 3 isoform X1 [K00907; EC 2.7.11.18]
* mylka (116327386): myosin light chain kinase, smooth muscle [K00907; EC 2.7.11.18]
* 116327473: myosin light chain kinase, smooth muscle-like isoform X1 [K00907; EC 2.7.11.18]
* itpkcb (116323650): inositol-trisphosphate 3-kinase Cb [K00911; EC 2.7.1.127]
* si:ch73-22a13.3 (116327722): inositol-trisphosphate 3-kinase A isoform X2 [K00911; EC 2.7.1.127]
* itpkb (116332258): inositol-trisphosphate 3-kinase B [K00911; EC 2.7.1.127]
* itpka (116334845): inositol-trisphosphate 3-kinase A [K00911; EC 2.7.1.127]
* 116332045: 1-phosphatidylinositol 4,5-bisphosphate phosphodiesterase gamma-1-like [K01116; EC 3.1.4.11]
* plcg1 (116334564): 1-phosphatidylinositol 4,5-bisphosphate phosphodiesterase gamma-1 [K01116; EC 3.1.4.11]
* 116329626: ADP-ribosyl cyclase/cyclic ADP-ribose hydrolase 1-like isoform X1 [K01242; EC 3.2.2.6, 2.4.99.20]
* 116329633: ADP-ribosyl cyclase/cyclic ADP-ribose hydrolase 1-like [K01242; EC 3.2.2.6, 2.4.99.20]
* 116329643: ADP-ribosyl cyclase/cyclic ADP-ribose hydrolase 1-like [K01242; EC 3.2.2.6, 2.4.99.20]
* 120441989: ADP-ribosyl cyclase/cyclic ADP-ribose hydrolase 1-like [K01242; EC 3.2.2.6, 2.4.99.20]
* 120442012: ADP-ribosyl cyclase/cyclic ADP-ribose hydrolase 1-like [K01242; EC 3.2.2.6, 2.4.99.20]
* 120442076: ADP-ribosyl cyclase/cyclic ADP-ribose hydrolase 1-like [K01242; EC 3.2.2.6, 2.4.99.20]
* calm3a (116314721): calmodulin 3a (phosphorylase kinase, delta) isoform X1 [K02183]
* 116315545: calmodulin-1 [K02183]
* calm2a (116321311): calmodulin 2a (phosphorylase kinase, delta) [K02183]
* calml4a (116324008): calmodulin-like protein 4a [K02183]
* calm1a (116325320): calmodulin-1a [K02183]
* calml4b (116327766): calmodulin-like protein 4 [K02183]
* ngfb (116317766): nerve growth factor, beta [K02582]
* ngfa (116330803): nerve growth factor, beta [K02582]
* prkcaa (116311804): protein kinase C, alpha, a [K02677; EC 2.7.11.13]
* prkcab (116313040): protein kinase C alpha type isoform X1 [K02677; EC 2.7.11.13]
* ntrk1 (116315384): high affinity nerve growth factor receptor isoform X1 [K03176; EC 2.7.10.1]
* 116315455: proteinase-activated receptor 1-like [K03914]
* f2r (116315485): proteinase-activated receptor 1 isoform X1 [K03914]
* 116315897: proteinase-activated receptor 1-like [K03914]
* 116315919: proteinase-activated receptor 1-like [K03914]
* 116315920: proteinase-activated receptor 1-like [K03914]
* 116315923: proteinase-activated receptor 1-like [K03914]
* 116326110: B2 bradykinin receptor-like [K03916]
* 116328227: B2 bradykinin receptor-like [K03916]
* 116328229: B2 bradykinin receptor-like isoform X1 [K03916]
* 116328230: B2 bradykinin receptor-like [K03916]
* 116330574: B2 bradykinin receptor-like [K03916]
* 116330575: B2 bradykinin receptor-like [K03916]
* 120434689: B2 bradykinin receptor-like isoform X1 [K03916]
* 120434690: B2 bradykinin receptor-like [K03916]
* bdkrb1 (120434701): B1 bradykinin receptor [K03916]
* 120434702: B2 bradykinin receptor-like [K03916]
* 120434980: B2 bradykinin receptor-like isoform X1 [K03916]
* 116318347: muscarinic acetylcholine receptor M2-like [K04130]
* chrm2a (116318498): muscarinic acetylcholine receptor M2a [K04130]
* 116320237: muscarinic acetylcholine receptor M3 [K04131]
* chrm3a (116322248): muscarinic acetylcholine receptor M3 [K04131]
* chrm5a (116322385): muscarinic acetylcholine receptor M5a [K04133]
* 116325275: muscarinic acetylcholine receptor M5-like [K04133]
* adra1ab (116319599): adrenergic receptor alpha-1A [K04135]
* adra1aa (116323047): adrenergic receptor alpha-1A [K04135]
* 116320784: alpha-1A adrenergic receptor-like [K04136]
* adrb1 (116329853): adrenergic receptor beta-1 [K04141]
* adrb2a (116315151): adrenergic receptor beta-2 [K04142]
* 116319692: adrenergic receptor beta-2 [K04142]
* adrb3a (116310232): adrenergic receptor beta-3 [K04143]
* 116311111: D(1A) dopamine receptor-like [K04144]
* 120443350: D(1C) dopamine receptor-like [K04144]
* hrh1 (116313677): histamine receptor H1 [K04149]
* hrh2b (116313104): histamine receptor H2 [K04150]
* hrh2a (116321553): histamine receptor H2 [K04150]
* htr2cl1 (116310198): 5-hydroxytryptamine receptor 2 [K04157]
* htr2aa (116325672): 5-hydroxytryptamine receptor 2 [K04157]
* htr2b (116334676): 5-hydroxytryptamine receptor 2 [K04157]
* si:dkey-247m21.3 (116324951): 5-hydroxytryptamine receptor 4 [K04160]
* htr4 (116325433): 5-hydroxytryptamine receptor 4 [K04160]
* htr5ab (116314504): 5-hydroxytryptamine receptor 5 [K04161]
* htr6 (116317385): 5-hydroxytryptamine receptor 6 [K04162]
* 116319407: 5-hydroxytryptamine receptor 7 [K04163]
* htr7c (116323355): 5-hydroxytryptamine receptor 7 [K04163]
* agtr1b (116314466): angiotensin II receptor type 1 [K04166]
* grpr (116311723): gastrin-releasing peptide receptor [K04169]
* 116316020: gastrin-releasing peptide receptor [K04169]
* 116316555: C-X-C chemokine receptor type 4-like isoform X1 [K04189]
* 116321542: C-X-C chemokine receptor type 4-like [K04189]
* cckbrb (116316146): cholecystokinin receptor isoform X1 [K04194]
* 116328670: endothelin receptor type A [K04197]
* ednraa (116330003): endothelin receptor type A [K04197]
* ntsr1 (116329840): neurotensin receptor 1 [K04211]
* tacr1a (116321110): tachykinin receptor 1 [K04222]
* tacr2 (116318819): tachykinin receptor 2 [K04223]
* tacr3l (116330121): tachykinin receptor 3 [K04224]
* tacr3a (116331394): tachykinin receptor 3 [K04224]
* avpr1aa (116311665): arginine vasopressin receptor 1A [K04226]
* 116336469: arginine vasopressin receptor 1A [K04226]
* oxtra (116333868): oxytocin receptor [K04229]
* 116334227: oxytocin receptor [K04229]
* lhcgr (116314163): lutropin-choriogonadotropic hormone receptor [K04248]
* 116314174: lutropin-choriogonadotropic hormone receptor [K04248]
* ptger1c (116317628): prostaglandin E receptor 1 [K04258]
* 116326928: prostaglandin E receptor 1 [K04258]
* ptger1a (116330544): prostaglandin E receptor 1 [K04258]
* ptger3 (116322086): prostaglandin E receptor 3 [K04260]
* ptgfr (116333329): prostaglandin F receptor [K04262]
* tbxa2r (116335573): thromboxane A2 receptor [K04264]
* adora2aa (116322658): adenosine receptor A2a [K04266]
* adora2ab (116335232): adenosine receptor A2a [K04266]
* adora2b (116331909): adenosine receptor A2b [K04267]
* 116327226: platelet-activating factor receptor-like isoform X1 [K04279]
* trhrb (116315511): thyrotropin-releasing hormone receptor [K04282]
* 116317204: thyrotropin-releasing hormone receptor [K04282]
* trhra (116320600): thyrotropin-releasing hormone receptor [K04282]
* 116326649: leukotriene B4 receptor 1-like [K04297]
* 120434223: leukotriene B4 receptor 1-like [K04297]
* cysltr1 (116329413): cysteinyl leukotriene receptor 1 [K04322]
* cysltr3 (116331953): cysteinyl leukotriene receptor 1 [K04322]
* cacna1ab (116326122): voltage-dependent calcium channel P/Q type alpha-1A [K04344]
* 116329204: voltage-dependent calcium channel P/Q type alpha-1A [K04344]
* prkacab (116310623): cAMP-dependent protein kinase catalytic subunit alpha [K04345; EC 2.7.11.11]
* prkacaa (116317675): protein kinase, cAMP-dependent, catalytic, alpha, genome duplicate a isoform X3 [K04345; EC 2.7.11.11]
* prkacbb (116318674): LOW QUALITY PROTEIN: protein kinase, cAMP-dependent, catalytic, beta b [K04345; EC 2.7.11.11]
* prkacba (116333044): protein kinase, cAMP-dependent, catalytic, beta a isoform X1 [K04345; EC 2.7.11.11]
* 116317864: serine/threonine-protein phosphatase 2B catalytic subunit alpha isoform [K04348; EC 3.1.3.16]
* ppp3cca (116321104): protein phosphatase 3, catalytic subunit, gamma isozyme, a [K04348; EC 3.1.3.16]
* ppp3ccb (116321522): protein phosphatase 3, catalytic subunit, gamma isozyme, b isoform X1 [K04348; EC 3.1.3.16]
* ppp3cb (116329454): serine/threonine-protein phosphatase 2B catalytic subunit beta isoform isoform X1 [K04348; EC 3.1.3.16]
* ppp3ca (116336221): serine/threonine-protein phosphatase 2B catalytic subunit alpha isoform isoform X1 [K04348; EC 3.1.3.16]
* egf (116335758): pro-epidermal growth factor [K04357]
* fgf8a (116310432): fibroblast growth factor 8 isoform X2 [K04358]
* fgf20a (116310557): fibroblast growth factor 20a [K04358]
* fgf10b (116310977): fibroblast growth factor 10b [K04358]
* fgf7 (116311728): fibroblast growth factor 7 [K04358]
* 116317850: fibroblast growth factor 4-like [K04358]
* fgf24 (116322815): fibroblast growth factor 24 isoform X1 [K04358]
* fgf16 (116324602): fibroblast growth factor 16 [K04358]
* fgf22 (116327912): fibroblast growth factor 22 [K04358]
* fgf17 (116328102): fibroblast growth factor 17 [K04358]
* fgf20b (116329441): fibroblast growth factor 20b [K04358]
* fgf8b (116330418): fibroblast growth factor 8b [K04358]
* fgf3 (116332732): fibroblast growth factor 3 [K04358]
* fgf4 (116332733): fibroblast growth factor 4 isoform X1 [K04358]
* fgf6b (116334899): fibroblast growth factor 6b [K04358]
* 116335188: uncharacterized protein LOC116335188 [K04358]
* fgf18a (116336024): fibroblast growth factor 18a isoform X2 [K04358]
* 116336279: fibroblast growth factor 6-like [K04358]
* fgf5 (120442937): fibroblast growth factor 5 [K04358]
* 116312442: platelet-derived growth factor subunit A-like [K04359]
* pdgfab (116321448): platelet-derived growth factor alpha polypeptide b [K04359]
* ntrk2b (116331856): neurotrophic tyrosine kinase, receptor, type 2b isoform X2 [K04360; EC 2.7.10.1]
* ntrk2a (116336448): neurotrophic tyrosine kinase, receptor, type 2a isoform X2 [K04360; EC 2.7.10.1]
* 116309666: melanoma receptor tyrosine-protein kinase-like [K04361; EC 2.7.10.1]
* egfra (116316230): epidermal growth factor receptor [K04361; EC 2.7.10.1]
* 116331432: epidermal growth factor receptor-like isoform X1 [K04361; EC 2.7.10.1]
* 120434466: epidermal growth factor receptor-like [K04361; EC 2.7.10.1]
* fgfr1a (116313544): fibroblast growth factor receptor 1-A isoform X1 [K04362; EC 2.7.10.1]
* 116321739: fibroblast growth factor receptor 1-A-like isoform X1 [K04362; EC 2.7.10.1]
* 116321763: fibroblast growth factor receptor 1-A-like isoform X1 [K04362; EC 2.7.10.1]
* pdgfra (116331096): platelet-derived growth factor receptor alpha isoform X1 [K04363; EC 2.7.10.1]
* nfatc1 (116315340): nuclear factor of activated T-cells, cytoplasmic 1 [K04446]
* 116326767: nuclear factor of activated T-cells, cytoplasmic 1-like [K04446]
* camk2b2 (116314849): calcium/calmodulin-dependent protein kinase type II subunit beta isoform X2 [K04515; EC 2.7.11.17]
* camk2a (116321930): calcium/calmodulin-dependent protein kinase type II subunit alpha isoform X1 [K04515; EC 2.7.11.17]
* 116322699: calcium/calmodulin-dependent protein kinase type II subunit gamma isoform X1 [K04515; EC 2.7.11.17]
* 116325748: calcium/calmodulin-dependent protein kinase type II subunit gamma-like isoform X1 [K04515; EC 2.7.11.17]
* camk2d2 (116325948): calcium/calmodulin-dependent protein kinase type II delta 2 chain isoform X1 [K04515; EC 2.7.11.17]
* 116328975: calcium/calmodulin-dependent protein kinase type II delta 1 chain isoform X3 [K04515; EC 2.7.11.17]
* grm1a (116310668): metabotropic glutamate receptor 1 [K04603]
* grm1b (116318116): metabotropic glutamate receptor 1 [K04603]
* grm5b (116322873): metabotropic glutamate receptor 5 [K04604]
* grm5a (116331460): metabotropic glutamate receptor 5 [K04604]
* gnas (116318971): guanine nucleotide-binding protein G(s) subunit alpha [K04632]
* 116320732: guanine nucleotide-binding protein G(s) subunit alpha-like isoform X1 [K04632]
* gnal (116313363): guanine nucleotide-binding protein G(olf) subunit alpha [K04633]
* 116330605: guanine nucleotide-binding protein G(olf) subunit alpha [K04633]
* 116311874: guanine nucleotide-binding protein G(q) subunit alpha [K04634]
* 116331721: guanine nucleotide-binding protein G(q) subunit alpha-like [K04634]
* 116317322: guanine nucleotide-binding protein G(q) subunit alpha isoform X1 [K04635]
* gna11b (116318011): guanine nucleotide-binding protein subunit alpha-11b isoform X1 [K04635]
* 116309215: guanine nucleotide-binding protein subunit alpha-15 [K04637]
* 116310662: sphingosine kinase 1 [K04718; EC 2.7.1.91]
* 116314592: sphingosine kinase 1-like [K04718; EC 2.7.1.91]
* sphk2 (116315714): sphingosine kinase 2 [K04718; EC 2.7.1.91]
* cacna1bb (116319585): voltage-dependent calcium channel N type alpha-1B [K04849]
* cacna1ba (116334933): voltage-dependent calcium channel N type alpha-1B [K04849]
* cacna1c (116309817): voltage-dependent calcium channel L type alpha-1C [K04850]
* cacna1db (116324683): voltage-dependent L-type calcium channel subunit alpha-1D [K04851]
* cacna1da (116328943): calcium channel, voltage-dependent, L type, alpha 1D subunit, a [K04851]
* cacna1ea (116323155): voltage-dependent R-type calcium channel subunit alpha-1E isoform X2 [K04852]
* cacna1fa (116319501): voltage-dependent calcium channel L type alpha-1F [K04853]
* cacna1fb (116335447): voltage-dependent calcium channel L type alpha-1F [K04853]
* cacna1g (116327279): voltage-dependent calcium channel T type alpha-1G [K04854]
* cacna1ha (116333256): voltage-dependent calcium channel T type alpha-1H [K04855]
* 116310224: voltage-dependent T-type calcium channel subunit alpha-1H-like isoform X2 [K04856]
* 116317348: voltage-dependent T-type calcium channel subunit alpha-1I-like [K04856]
* 116325819: voltage-dependent calcium channel L type alpha-1S [K04857]
* itpr1b (116313940): inositol 1,4,5-trisphosphate receptor type 1 isoform X3 [K04958]
* 116326605: inositol 1,4,5-trisphosphate receptor type 1 isoform X5 [K04958]
* itpr2 (116335542): inositol 1,4,5-trisphosphate receptor type 2 isoform X1 [K04959]
* itpr3 (116310193): inositol 1,4,5-trisphosphate receptor type 3 [K04960]
* 116336197: ryanodine receptor 1-like [K04961]
* ryr1b (116336492): ryanodine receptor 1b [K04961]
* ryr2a (116320230): ryanodine receptor 2 [K04962]
* ryr2b (116322206): ryanodine receptor 2 [K04962]
* ryr3 (116311265): ryanodine receptor 3 [K04963]
* 116322306: ryanodine receptor 3 [K04963]
* mcoln1a (116310944): mucolipin 1 [K04992]
* mcoln1b (116326895): mucolipin 1 [K04992]
* mcoln2 (116333086): mucolipin 2 [K04993]
* 116315320: mucolipin 3 [K04994]
* mcoln3b (116336362): mucolipin 3 [K04994]
* erbb2 (116335111): receptor tyrosine-protein kinase erbB-2 isoform X1 [K05083; EC 2.7.10.1]
* erbb3b (116325811): receptor tyrosine-protein kinase erbB-3b isoform X1 [K05084; EC 2.7.10.1]
* 116333795: receptor tyrosine-protein kinase erbB-3-like isoform X1 [K05084; EC 2.7.10.1]
* 116312076: receptor tyrosine-protein kinase erbB-4-like [K05085; EC 2.7.10.1]
* si:ch73-383l1.1 (116332215): receptor tyrosine-protein kinase erbB-4 [K05085; EC 2.7.10.1]
* pdgfrb (116329079): platelet-derived growth factor receptor beta [K05089; EC 2.7.10.1]
* 116329738: platelet-derived growth factor receptor beta-like [K05089; EC 2.7.10.1]
* si:ch211-167j9.5 (116311454): tyrosine kinase receptor Cad96Ca [K05093; EC 2.7.10.1]
* fgfr2 (116318595): fibroblast growth factor receptor 2 isoform X1 [K05093; EC 2.7.10.1]
* fgfr3 (116329031): fibroblast growth factor receptor 3 isoform X8 [K05094; EC 2.7.10.1]
* fgfr4 (116319020): fibroblast growth factor receptor 4 [K05095; EC 2.7.10.1]
* flt1 (116319752): vascular endothelial growth factor receptor 1 isoform X1 [K05096; EC 2.7.10.1]
* kdrl (116324255): vascular endothelial growth factor receptor kdr-like [K05096; EC 2.7.10.1]
* flt4 (116324570): vascular endothelial growth factor receptor 3 isoform X1 [K05097; EC 2.7.10.1]
* kdr (116331100): vascular endothelial growth factor receptor 2 isoform X1 [K05098; EC 2.7.10.1]
* met (116317475): hepatocyte growth factor receptor [K05099; EC 2.7.10.1]
* mst1rb (116314912): macrophage-stimulating protein receptor isoform X1 [K05100; EC 2.7.10.1]
* 116334194: macrophage-stimulating protein receptor-like isoform X1 [K05100; EC 2.7.10.1]
* 116319269: NT-3 growth factor receptor-like [K05101; EC 2.7.10.1]
* ntrk3b (116325590): NT-3 growth factor receptor isoform X1 [K05101; EC 2.7.10.1]
* ret (116318763): proto-oncogene tyrosine-protein kinase receptor Ret isoform X1 [K05126; EC 2.7.10.1]
* grin1a (116319630): glutamate receptor ionotropic, NMDA 1 [K05208]
* grin1b (116327079): glutamate receptor ionotropic, NMDA 1 [K05208]
* grin2aa (116333255): glutamate receptor ionotropic, NMDA 2A [K05209]
* 116311568: glutamate receptor ionotropic, NMDA 2B [K05210]
* grin2bb (116321361): glutamate receptor ionotropic, NMDA 2B [K05210]
* grin2ca (116314299): glutamate receptor ionotropic, NMDA 2C [K05211]
* 116325986: glutamate receptor ionotropic, NMDA 2C [K05211]
* grin2da (116312215): glutamate receptor ionotropic, NMDA 2D [K05212]
* grin2db (116323882): glutamate receptor ionotropic, NMDA 2D [K05212]
* grin3a (116324954): glutamate receptor ionotropic, NMDA 3A [K05213]
* 116318125: glutamate receptor ionotropic, NMDA 3B [K05214]
* grin3bb (116323258): glutamate receptor ionotropic, NMDA 3B [K05214]
* p2rx2 (116332510): P2X purinoceptor 2 [K05216]
* p2rx3a (116321202): P2X purinoceptor 3 [K05217]
* p2rx3b (116329501): P2X purinoceptor 3 [K05217]
* p2rx4b (116322672): P2X purinoceptor 4 [K05218]
* p2rx5 (116321705): P2X purinoceptor 5 [K05219]
* 116334907: P2X purinoceptor 5-like [K05219]
* 116334909: P2X purinoceptor 5-like [K05219]
* p2rx7 (116316299): P2X purinoceptor 7 [K05220]
* vegfab (116309582): vascular endothelial growth factor Ab isoform X1 [K05448]
* vegfba (116317030): vascular endothelial growth factor B [K05448]
* vegfd (116311737): vascular endothelial growth factor C/D [K05449]
* 116318492: vascular endothelial growth factor C/D [K05449]
* vegfc (116319282): vascular endothelial growth factor C/D [K05449]
* pdgfd (116323003): platelet-derived growth factor D isoform X2 [K05450]
* pdgfc (116334477): platelet-derived growth factor C [K05450]
* gdnfa (116322402): glial cell derived neurotrophic factor [K05452]
* 116336438: glial cell derived neurotrophic factor [K05452]
* hgfb (116318304): hepatocyte growth factor isoform X1 [K05460]
* hgfa (116335108): hepatocyte growth factor a isoform X2 [K05460]
* slc8a3 (116315192): sodium/calcium exchanger 3 isoform X1 [K05849]
* 116317898: sodium/calcium exchanger 1-like isoform X1 [K05849]
* slc8a2a (116319242): sodium/calcium exchanger 2a [K05849]
* 116319948: sodium/calcium exchanger 1-like isoform X1 [K05849]
* slc8a2b (116321822): sodium/calcium exchanger 2b [K05849]
* slc8a4a (116322844): solute carrier family 8 member 4a [K05849]
* slc8a1b (116324824): sodium/calcium exchanger 1b isoform X3 [K05849]
* atp2b1a (116309837): plasma membrane calcium-transporting ATPase 1a isoform X1 [K05850; EC 7.2.2.10]
* atp2b3b (116310544): plasma membrane calcium-transporting ATPase 3b [K05850; EC 7.2.2.10]
* 116311056: plasma membrane calcium-transporting ATPase 1-like isoform X2 [K05850; EC 7.2.2.10]
* atp2b2 (116313645): plasma membrane calcium-transporting ATPase 2 isoform X1 [K05850; EC 7.2.2.10]
* 116315061: plasma membrane calcium-transporting ATPase 1-like isoform X1 [K05850; EC 7.2.2.10]
* 116317495: plasma membrane calcium-transporting ATPase 1-like [K05850; EC 7.2.2.10]
* pln1 (116321866): cardiac phospholamban [K05852]
* atp2a1 (116314559): sarcoplasmic/endoplasmic reticulum calcium ATPase 1 isoform X1 [K05853; EC 7.2.2.10]
* atp2a2a (116322688): sarcoplasmic/endoplasmic reticulum calcium ATPase 2 isoform X2 [K05853; EC 7.2.2.10]
* atp2a3 (116326704): sarcoplasmic/endoplasmic reticulum calcium ATPase 1 isoform X1 [K05853; EC 7.2.2.10]
* atp2a1l (116327631): ATPase sarcoplasmic/endoplasmic reticulum Ca2+ transporting 1, like isoform X1 [K05853; EC 7.2.2.10]
* si:dkey-28b4.8 (116329495): sarcoplasmic/endoplasmic reticulum calcium ATPase 2 [K05853; EC 7.2.2.10]
* atp2a2b (116335201): sarcoplasmic/endoplasmic reticulum calcium ATPase 2b [K05853; EC 7.2.2.10]
* plcd3a (116314379): 1-phosphatidylinositol 4,5-bisphosphate phosphodiesterase delta-3-A isoform X1 [K05857; EC 3.1.4.11]
* plcd1a (116314452): 1-phosphatidylinositol 4,5-bisphosphate phosphodiesterase delta-1a isoform X2 [K05857; EC 3.1.4.11]
* plcd4a (116317521): 1-phosphatidylinositol 4,5-bisphosphate phosphodiesterase delta-4 isoform X2 [K05857; EC 3.1.4.11]
* 116326478: 1-phosphatidylinositol 4,5-bisphosphate phosphodiesterase delta-3-A-like [K05857; EC 3.1.4.11]
* 116333763: 1-phosphatidylinositol 4,5-bisphosphate phosphodiesterase delta-1-like isoform X1 [K05857; EC 3.1.4.11]
* plcd4b (116334076): 1-phosphatidylinositol 4,5-bisphosphate phosphodiesterase delta-4 isoform X1 [K05857; EC 3.1.4.11]
* plcb3 (116317873): 1-phosphatidylinositol 4,5-bisphosphate phosphodiesterase beta-3 isoform X2 [K05858; EC 3.1.4.11]
* plcb2 (116322297): 1-phosphatidylinositol 4,5-bisphosphate phosphodiesterase beta-2 [K05858; EC 3.1.4.11]
* 116323555: 1-phosphatidylinositol 4,5-bisphosphate phosphodiesterase beta-1 [K05858; EC 3.1.4.11]
* 116332242: 1-phosphatidylinositol 4,5-bisphosphate phosphodiesterase beta-4 [K05858; EC 3.1.4.11]
* plcb1l (116332300): 1-phosphatidylinositol 4,5-bisphosphate phosphodiesterase beta-1 isoform X1 [K05858; EC 3.1.4.11]
* plcg2 (116318822): 1-phosphatidylinositol 4,5-bisphosphate phosphodiesterase gamma-2 [K05859; EC 3.1.4.11]
* plce1 (116329819): 1-phosphatidylinositol 4,5-bisphosphate phosphodiesterase epsilon-1 isoform X2 [K05860; EC 3.1.4.11]
* vdac1 (116315794): voltage-dependent anion-selective channel protein 1 [K05862]
* slc25a5 (116324654): ADP/ATP translocase 2 [K05863]
* slc25a4 (116330143): ADP/ATP translocase 1 [K05863]
* si:dkey-251i10.1 (116336149): ADP/ATP translocase 2 [K05863]
* 116309993: troponin C, slow skeletal and cardiac muscles [K05865]
* tnnc1a (116331227): troponin C, slow skeletal and cardiac muscles [K05865]
* si:ch73-60h1.1 (116333055): calcium/calmodulin-dependent protein kinase type IV [K05869; EC 2.7.11.17]
* ptk2bb (116314090): protein tyrosine kinase 2 beta, b [K05871; EC 2.7.10.2]
* 116327901: protein-tyrosine kinase 2-beta-like [K05871; EC 2.7.10.2]
* ppp3r1b (116316241): calcineurin subunit B type 1b [K06268]
* 116324831: calcineurin subunit B type 1 [K06268]
* 120437992: calcineurin subunit B type 1-like [K06268]
* phka1a (116317260): phosphorylase kinase alpha/beta subunit [K07190]
* phkb (116325512): phosphorylase kinase alpha/beta subunit [K07190]
* 120438332: phosphorylase kinase alpha/beta subunit [K07190]
* adcy1a (116314396): adenylate cyclase type 1 isoform X1 [K08041; EC 4.6.1.1]
* 116318699: adenylate cyclase type 1-like isoform X2 [K08041; EC 4.6.1.1]
* adcy2b (116313447): adenylate cyclase type 2b isoform X1 [K08042; EC 4.6.1.1]
* adcy2a (116329362): adenylate cyclase type 2 isoform X1 [K08042; EC 4.6.1.1]
* 116309546: adenylate cyclase 3 [K08043; EC 4.6.1.1]
* adcy3a (116316197): adenylate cyclase type 3 isoform X1 [K08043; EC 4.6.1.1]
* adcy7 (116325574): adenylate cyclase type 7 isoform X1 [K08047; EC 4.6.1.1]
* si:dkey-206f10.1 (116310796): adenylate cyclase type 8 [K08048; EC 4.6.1.1]
* adcy8 (116316516): adenylate cyclase type 8 [K08048; EC 4.6.1.1]
* 116325033: adenylate cyclase type 8-like [K08048; EC 4.6.1.1]
* adcy9a (116310579): adenylate cyclase type 9 isoform X1 [K08049; EC 4.6.1.1]
* 116321439: adenylate cyclase type 9 [K08049; EC 4.6.1.1]
* tgfa (116334242): transforming growth factor, alpha [K08774]
* 116315133: calcium/calmodulin-dependent protein kinase type 1D-like [K08794; EC 2.7.11.17]
* camk1da (116317023): calcium/calmodulin-dependent protein kinase type 1D [K08794; EC 2.7.11.17]
* camk1gb (116322025): calcium/calmodulin-dependent protein kinase IGb [K08794; EC 2.7.11.17]
* camk1b (116326430): calcium/calmodulin-dependent protein kinase type 1 isoform X2 [K08794; EC 2.7.11.17]
* camk1db (116332692): calcium/calmodulin-dependent protein kinase 1Db [K08794; EC 2.7.11.17]
* camk1a (116334276): calcium/calmodulin-dependent protein kinase type 1 [K08794; EC 2.7.11.17]
* ppifa (116316584): peptidylprolyl isomerase Fa [K09565; EC 5.2.1.8]
* 116327475: peptidyl-prolyl cis-trans isomerase A-like [K09565; EC 5.2.1.8]
* 116327511: peptidyl-prolyl cis-trans isomerase A-like [K09565; EC 5.2.1.8]
* 116312420: T cell receptor alpha chain V region [K10784]
* 116321920: T-cell receptor beta chain V region [K10785]
* nos1 (116325579): nitric oxide synthase, brain [K13240; EC 1.14.13.39]
* 116320740: calcium/calmodulin-dependent 3',5'-cyclic nucleotide phosphodiesterase 1B isoform X1 [K13755; EC 3.1.4.17]
* pde1a (116326976): calcium/calmodulin-dependent 3',5'-cyclic nucleotide phosphodiesterase 1A isoform X1 [K13755; EC 3.1.4.17]
* pde1ca (116333018): calcium/calmodulin-dependent 3',5'-cyclic nucleotide phosphodiesterase 1C [K13755; EC 3.1.4.17]
* pde1cb (116333940): calcium/calmodulin-dependent 3',5'-cyclic nucleotide phosphodiesterase 1C isoform X3 [K13755; EC 3.1.4.17]
* tpcn2 (116319090): two pore calcium channel protein 2 [K14077]
* vdac2 (116309854): voltage-dependent anion-selective channel protein 2 [K15040]
* 116327494: voltage-dependent anion-selective channel protein 2-like [K15040]
* vdac3 (116311014): voltage-dependent anion-selective channel protein 3 isoform X1 [K15041]
* zgc:56235 (116313159): voltage-dependent anion-selective channel protein 2 [K15041]
* tfeb (116326399): transcription factor EB [K15590]
* orai1b (116322549): calcium release-activated calcium channel protein 1 [K16056]
* 116323649: calcium release-activated calcium channel protein 1 [K16056]
* orai2 (116326365): calcium release-activated calcium channel protein 2 [K16057]
* 116309982: stromal interaction molecule 1-like isoform X1 [K16059]
* stim1a (116335658): stromal interaction molecule 1a [K16059]
* tpcn1 (116332439): two pore calcium channel protein 1 [K16896]
* 116319449: nuclear factor of activated T-cells, cytoplasmic 2-like [K17332]
* nfatc2a (116322014): nuclear factor of activated T-cells, cytoplasmic 2 isoform X1 [K17332]
* nfatc3a (116314686): nuclear factor of activated T-cells, cytoplasmic 3 [K17333]
* nfatc3b (116315097): nuclear factor of activated T-cells, cytoplasmic 3 [K17333]
* nfatc4 (116326862): nuclear factor of activated T-cells, cytoplasmic 4 [K17334]
* si:ch211-79m20.1 (116312594): uncharacterized protein si:ch211-79m20.1 [K17386]
* 116325995: stromal interaction molecule 2-like isoform X2 [K18196]
* stim2b (116327731): stromal interaction molecule 2 isoform X1 [K18196]
* 116309367: putative fibroblast growth factor 1 isoform X1 [K18496]
* fgf1a (116324528): putative fibroblast growth factor 1 isoform X1 [K18496]
* fgf2 (116322839): fibroblast growth factor 2 [K18497]
* prkcbb (116311412): protein kinase C beta type isoform X1 [K19662; EC 2.7.11.13]
* 116312377: protein kinase C beta type-like isoform X1 [K19662; EC 2.7.11.13]
* prkcg (116323881): protein kinase C alpha type [K19663; EC 2.7.11.13]
* mcu (116314156): calcium uniporter protein, mitochondrial isoform X1 [K20858]
* fgf23 (116334847): fibroblast growth factor 23 [K22428]
* 116336273: fibroblast growth factor 23-like isoform X1 [K22428]
* fgf21 (116319856): fibroblast growth factor 21 [K22429]
* fgf19 (116332735): fibroblast growth factor 19 isoform X2 [K22603]
* 116322932: sarcolipin [K22642]
* mst1 (116334196): hepatocyte growth factor-like protein [K23441]
* casq2 (116312428): calsequestrin 2 [K23445]
* 116321018: calsequestrin 2 [K23445]
* 116335997: triadin [K23449]
* casq1b (116315750): calsequestrin 1 [K23468]
* casq1a (116333765): calsequestrin 1 [K23468]
